Clusters of the STRING functional association network
Organism: Salmonella enterica subsp. enterica serovar Typhimurium str. LT2

Mixed, incl. Glycosyl transferase family 2, and ABC-2 type transporter: STM0717, STM0718, STM0719, STM0720, STM0721, STM0722, STM0723, STM0724, STM0725, STM0726
Mixed, incl. ABC-2 type transporter, and Glycosyltransferase subfamily 4-like, N-terminal domain: STM0719, STM0720, STM0721, STM0722, STM0723
RNA methylation, and GTP binding domain: rlpA, ybeA, ybeB, cmk, rluC, cedA, yciL, pth, ychF, yebU, rsuA, mnmC, engA, trmJ, yfiC, ygbO, ygcA, yggH, yraL, ftsJ, yhbZ, sun, yibK, gmk, spoT, spoU, recG, trmE, gidB, gidA, yihA, yjfH, rsmC, lasT
Mixed, incl. Tyrosine kinase, G-rich domain, and Protein of unknown function DUF6056: wzzB, STM2208, STM2209, STM4204, STM4205
RNA methylation: yebU, mnmC, trmJ, yfiC, ygcA, yggH, yraL, ftsJ, sun, yibK, trmE, gidB, gidA, rsmC, lasT
Mixed, incl. Cationic antimicrobial peptide (CAMP) resistance, and Lipopolysaccharide biosynthesis: pagP, phoQ, phoP, STM1252, STM1328, slyA, pdgL, ugtL, yobG, pagK, msbB, yeiU, ais, yfbE, pmrF, yfbG, arnD, pqaB, arnE, arnF, pmrD, STM2585A, virK, mig-14, STM3175, ygiW, ygiX, ygiY, mdaB, ygiN, yrbL, yhjW, yibD, yijP, lpxO, basS, basR, yjdB, mgtA
Mixed, incl. Cationic antimicrobial peptide (CAMP) resistance, and Phage-encoded virulence factor: pagP, phoQ, phoP, STM1328, slyA, pdgL, ugtL, yobG, pagK, msbB, yeiU, yfbE, pmrF, yfbG, arnD, pqaB, arnE, arnF, pmrD, STM2585A, virK, mig-14, yrbL, yhjW, lpxO, basS, basR, yjdB, mgtA
Cationic antimicrobial peptide (CAMP) resistance, and Negative regulation of signaling: pagP, phoQ, phoP, STM1328, yobG, msbB, yeiU, yfbE, pmrF, yfbG, arnD, pqaB, arnE, arnF, pmrD, yhjW, lpxO, basS, basR, yjdB
Cationic antimicrobial peptide (CAMP) resistance, and Negative regulation of signaling: pagP, phoQ, phoP, STM1328, yobG, msbB, yeiU, pmrD, yhjW, lpxO, basS, basR, yjdB
Mixed, incl. Growth regulation, and Negative regulation of signaling: phoQ, phoP, yobG, pmrD, basS, basR, yjdB
tRNA methylation: mnmC, yibK, trmE, gidB, gidA, lasT
Mixed, incl. Isopenicillin N synthase-like superfamily, and Phosphoethanolamine transferase, N-terminal: pagP, msbB, yeiU, yhjW, lpxO
4-amino-4-deoxy-alpha-L-arabinopyranosyl undecaprenyl phosphate metabolic process, and Response to iron(III) ion: yfbE, pmrF, yfbG, arnD, pqaB
Mixed, incl. P-type ATPase, subfamily IIIB, and Protein of unknown function DUF535: slyA, ugtL, virK, mig-14, yrbL, mgtA
Mixed, incl. Sialidase, and YgiW/YdeI: STM1252, STM3175, ygiW, ygiX, ygiY, mdaB, ygiN
Flagellar assembly, and Bacterial chemotaxis: flgN, flgM, flgA, flgB, flgC, flgD, flgE, flgF, flgG, flgH, flgI, flgJ, flgK, flgL, ydiV, trg, ycgR, flhE, flhA, flhB, cheZ, cheY, cheB, cheR, cheM, cheW, cheA, motB, motA, flhC, flhD, fliZ, fliA, fliC, fliD, fliS, fliT, fliE, fliF, fliG, fliH, fliI, fliJ, fliK, fliL, fliM, fliN, fliO, fliP, fliQ, fliR, STM2314, flk, STM3152, aer, tcp, tsr
Flagellar assembly, and Bacterial chemotaxis: flgN, flgM, flgA, flgB, flgC, flgD, flgE, flgF, flgG, flgH, flgI, flgJ, flgK, flgL, trg, ycgR, flhA, flhB, cheZ, cheY, cheB, cheR, cheM, cheW, cheA, motB, motA, fliZ, fliA, fliC, fliD, fliS, fliT, fliE, fliF, fliG, fliH, fliI, fliJ, fliK, fliL, fliM, fliN, fliO, fliP, fliQ, fliR, STM2314, STM3152, aer, tcp, tsr
Flagellar assembly: flgN, flgM, flgA, flgB, flgC, flgD, flgE, flgF, flgG, flgH, flgI, flgJ, flgK, flgL, flhA, flhB, fliZ, fliA, fliC, fliD, fliS, fliT, fliE, fliF, fliG, fliH, fliI, fliJ, fliK, fliL, fliM, fliN, fliO, fliP, fliQ, fliR
Bacterial-type flagellum basal body, and Bacterial flagellum biogenesis: flgA, flgB, flgC, flgD, flgE, flgF, flgG, flgH, flgI, flgJ, flhA, flhB, fliE, fliF, fliG, fliH, fliI, fliJ, fliK, fliL, fliM, fliN, fliO, fliP, fliQ, fliR
Bacterial flagellum protein export, and Bacterial-type flagellum basal body: flhA, flhB, fliF, fliG, fliH, fliI, fliJ, fliK, fliL, fliM, fliN, fliO, fliP, fliQ, fliR
Bacterial flagellum protein export, and Cytoskeletal motor activity: flhA, flhB, fliF, fliG, fliH, fliI, fliN, fliP, fliQ, fliR
Cytoskeletal motor activity: fliF, fliG, fliH, fliI, fliN
Bacterial flagellum protein export, and Bacterial export protein family 3: flhA, flhB, fliP, fliQ, fliR
Flagellar rotation, and Bacterial-type flagellum hook: fliJ, fliK, fliL, fliM, fliO
Bacterial-type flagellum-dependent swarming motility, and Mannosyl-glycoprotein endo-beta-N-acetylglucosamidase-like domain: flgB, flgC, flgD, flgE, flgF, flgI, flgJ
Bacterial-type flagellum hook, and Bacterial flagellum biogenesis: flgN, flgM, flgK, flgL, fliC, fliD, fliS, fliT
rRNA (cytosine) methyltransferase activity, and rRNA (uridine) methyltransferase activity: yebU, ygcA, yraL, ftsJ, sun, rsmC
Bacterial chemotaxis: trg, cheZ, cheY, cheB, cheR, cheM, cheW, cheA, motB, motA, STM2314, STM3152, aer, tsr
Chemotaxis: cheZ, cheY, cheB, cheR, cheW, cheA, tsr
GGDEF domain, and CSS motif domain associated with EAL: yaiC, ylaB, yeaJ, STM1697, yciR, dgcQ, yegE, rtn, yfeA, STM2503, yhdA, STM3388, yhjH, yhjK, yjcC, STM4551
GGDEF domain: yeaJ, yciR, yegE, rtn, yfeA, STM2503, yhdA, STM3388, yhjH, yhjK, STM4551
Nucleotide cyclase: yegE, yfeA, STM3388, yhjH, yhjK, STM4551
Two-component regulatory system, and Transcription regulator LuxR, C-terminal: rcsF, STM0561, ssrB, ssrA, rstB, rstA, STM1484, uvrY, rcsA, yojN, rcsB, rcsC, csrA, barA, arcB, yrfF, envZ, ompR, cpxA, cpxR, cpxP, zraP, hydH, hydG, creA, creB, creC, creD, arcA
Signal transduction response regulator, receiver domain, and Histidine kinase domain: rcsF, STM0561, ssrB, ssrA, rstB, rstA, STM1484, uvrY, rcsA, yojN, rcsB, rcsC, csrA, barA, arcB, yrfF, envZ, ompR, cpxA, cpxR, cpxP, arcA
HPT domain superfamily, and Transcriptional regulatory protein WalR-like: STM0561, ssrB, ssrA, uvrY, csrA, barA, arcB, envZ, ompR, cpxA, cpxR, cpxP, arcA
Mixed, incl. HPT domain superfamily, and Cellular response to phosphate starvation: STM0561, ssrB, ssrA, arcB, envZ, ompR, arcA
Protein autophosphorylation, and Intrinsic component of periplasmic side of cell outer membrane: rcsF, rcsA, yojN, rcsB, rcsC
Mixed, incl. Regulation of nitrogen utilization, and Sigma-54 interaction domain, conserved site: glnD, glnK, amtB, pspF, glnB, yfhA, yfhG, yfhK, fhlA, rpoN, yhfA, yhfK, glnG, glnL
Regulation of nitrogen utilization, and Nitrogen fixation: glnD, glnK, amtB, glnB, glnG, glnL
Mixed, incl. OsmC/Ohr family, and Integral membrane protein, YccS/YhfK: yfhA, yfhG, yfhK, yhfA, yhfK
